Quorum sensing - Microcoleus vaginatus
KEGG pathway mvag02024
Organism: Microcoleus vaginatus (Prokaryotes > Bacteria > Cyanobacteriota > Microcoleus)
Genes are placed on KEGG's reference pathway by orthology. The organism may not use every step.
Class: Cellular Processes > Cellular community - prokaryotes

Quorum sensing (QS) is a regulatory system that allows bacteria to share information about cell density and adjust gene expression accordingly. All QS bacteria produce and release chemical signal molecules called autoinducers (AIs) that increase in concentration as a function of cell density. The most commonly studied AIs belong to one of the following three categories: acylated homoserine lactones, also referred to as AI-1, used by Gram-negative bacteria; peptide signals, used by Gram-positive bacteria; and AI-2, used by both Gram-negative and Gram-positive bacteria. QS can be divided into at least 4 steps: production of AIs by the bacterial cell; release of AIs, either actively or passively, into the surrounding environment; recognition of AIs by specific receptors; and leading to changes in gene regulation once they exceed a threshold concentration. The processes controlled by QS include virulence, competence, conjugation, antibiotic production, motility, sporulation, and biofilm formation.

Genes
D0A34_13495: RNA-binding protein hfq [K03666]
trpE (D0A34_24735): anthranilate synthase component I [K01657; EC 4.1.3.27]
D0A34_24840: aminodeoxychorismate/anthranilate synthase component II [K01658; EC 4.1.3.27]
D0A34_24730: PhzF family phenazine biosynthesis protein [K06998; EC 5.3.3.17]
panP (D0A34_00005): putative pyridoxal-dependent aspartate 1-decarboxylase [K01580; EC 4.1.1.15]
D0A34_18350: extracellular solute-binding protein [K02055]
D0A34_00490: branched-chain amino acid ABC transporter substrate-binding protein [K01999]
D0A34_10305: branched-chain amino acid ABC transporter substrate-binding protein [K01999]
D0A34_00495: branched-chain amino acid ABC transporter permease [K01997]
D0A34_10300: branched-chain amino acid ABC transporter permease [K01997]
D0A34_00505: branched-chain amino acid ABC transporter permease [K01998]
D0A34_10275: branched-chain amino acid ABC transporter permease [K01998]
D0A34_20805: ABC transporter ATP-binding protein [K01995]
D0A34_10265: ABC transporter ATP-binding protein [K01995]
D0A34_20800: ABC transporter ATP-binding protein [K01996]
D0A34_10255: ABC transporter ATP-binding protein [K01996]
D0A34_23555: long-chain fatty acid--CoA ligase [K01897; EC 6.2.1.3]
D0A34_18270: Crp/Fnr family transcriptional regulator [K10914]
D0A34_04875: Crp/Fnr family transcriptional regulator [K10914]
D0A34_11670: Crp/Fnr family transcriptional regulator [K10914]
ribD (D0A34_15375): bifunctional diaminohydroxyphosphoribosylaminopyrimidine deaminase/5-amino-6-(5-phosphoribosylamino)uracil reductase RibD [K11752; EC 3.5.4.26, 1.1.1.193]
D0A34_04260: ABC transporter substrate-binding protein [K02035]
D0A34_04775: ABC transporter substrate-binding protein [K02035]
D0A34_11605: peptide ABC transporter substrate-binding protein [K02035]
D0A34_04770: ABC transporter permease [K02033]
D0A34_08385: ABC transporter permease [K02033]
D0A34_15705: ABC transporter permease [K02033]
D0A34_19160: ABC transporter permease [K02034]
D0A34_25305: ABC transporter permease [K02034]
D0A34_08400: ABC transporter permease [K02034]
D0A34_26645: ABC transporter ATP-binding protein [K02031]
D0A34_11245: ABC transporter ATP-binding protein [K02031]
yidC (D0A34_21760): membrane protein insertase YidC [K03217]
D0A34_05235: peptidase S8 [K14645; EC 3.4.21.-]
secE (D0A34_07950): preprotein translocase subunit SecE [K03073]
secG (D0A34_12225): preprotein translocase subunit SecG [K03075]
secY (D0A34_00310): preprotein translocase subunit SecY [K03076]
secA (D0A34_00570): preprotein translocase subunit SecA [K03070; EC 7.4.2.8]
ftsY (D0A34_18165): signal recognition particle-docking protein FtsY [K03110]
D0A34_10055: signal recognition particle protein [K03106; EC 3.6.5.4]
